Lipopolysaccharide Biosynthesis / Recycling in Rickettsia prowazekii str Madrid E
Subsystem of EMBL GEMs Rickettsia prowazekii str Madrid E, a genome-scale metabolic model of Rickettsia prowazekii str Madrid E. It holds 15 reactions and 9 genes.
The model file names no subsystems; reactions are grouped by the subsystem or pathway that their identifiers have in BiGG, VMH, KEGG or MetaCyc, so a group may be only a fragment of its pathway.

1. 3-deoxy -D-manno-octulosonic -acid 8-phosphate synthase, EC 2.5.1.55
   D-Arabinose 5-phosphate + H2O + Phosphoenolpyruvate => 3-Deoxy-D-manno-octulosonate 8-phosphate + Phosphate  (cytosol)
   Genes: NP_220456.1

2. 3-deoxy-manno-octulosonate-8-phosphatase, EC 3.1.3.45
   H2O + 3-Deoxy-D-manno-octulosonate 8-phosphate => 3-Deoxy-D-manno-2-octulosonate + Phosphate  (cytosol)

3. 3-deoxy-manno-octulosonate cytidylyltransferase, EC 2.7.7.38
   CTP + 3-Deoxy-D-manno-2-octulosonate => CMP-3-deoxy-D-manno-octulosonate + Diphosphate  (cytosol)
   Genes: NP_220762.1

4. 3-deoxy-D-manno-octulosonic acid transferase, EC 2.4.99.12
   CMP-3-deoxy-D-manno-octulosonate + 2,3,2'3'-Tetrakis(beta-hydroxymyristoyl)-D-glucosaminyl-1,6-beta-D-glucosamine 1,4'-bisphosphate => CMP + H+ + KDO-lipid IV(A)  (cytosol)
   Genes: NP_220482.1

5. 3-deoxy-D-manno-octulosonic acid transferase, EC 2.4.99.13
   CMP-3-deoxy-D-manno-octulosonate + KDO-lipid IV(A) => CMP + H+ + KDO(2)-lipid IV(A)  (cytosol)
   Genes: NP_220482.1

6. Galactosyltransferase LPS O antigen biosynthesis
   Undecaprenyl phosphate + UDPgalactose => UMP + Undecaprenyl-diphosphate-galactose  (cytosol)

7. Rhamnosyl transferase LPS O antigen biosynthesis
   DTDP-L-rhamnose + Undecaprenyl-diphosphate-galactose => DTDP + H+ + Undecaprenyl-diphosphate-galactose-rhamnose  (cytosol)

8. Mannosyl transferase LPS O antigen biosynthesis
   GDP-D-mannose + Undecaprenyl-diphosphate-galactose-rhamnose => GDP + H+ + Undecaprenyl-diphosphate-galactose-rhamnose-mannose  (cytosol)

9. Abequosyl transferase LPS O antigen biosynthesis
   Undecaprenyl-diphosphate-galactose-rhamnose-mannose + CDP-abequose => CDP + H+ + Undecaprenyl diphosphate galactose-rhamnose-mannose-abequose  (cytosol)

10. UDP-N-acetylglucosamine acyltransferase, EC 2.3.1.129
   (R)-3-Hydroxytetradecanoyl-[acyl-carrier protein] + UDP-N-acetyl-D-glucosamine <=> Acyl carrier protein + UDP-3-O-(3-hydroxytetradecanoyl)-N-acetylglucosamine  (cytosol)
   Genes: NP_220403.1 or (NP_220403.1 and NP_221115.2)

11. UDP-3-O-acetylglucosamine deacetylase, EC 3.5.1.108
   H2O + UDP-3-O-(3-hydroxytetradecanoyl)-N-acetylglucosamine => Acetate + UDP-3-O-(3-hydroxytetradecanoyl)-D-glucosamine  (cytosol)
   Genes: NP_220639.1

12. UDP-3-O-(3-hydroxymyristoyl)glucosamine acyltransferase, EC 2.3.1.191
   (R)-3-Hydroxytetradecanoyl-[acyl-carrier protein] + UDP-3-O-(3-hydroxytetradecanoyl)-D-glucosamine => Acyl carrier protein + H+ + UDP-2,3-bis(3-hydroxytetradecanoyl)glucosamine  (cytosol)
   Genes: NP_220405.1

13. Lipid A disaccaride synthase, EC 2.4.1.182
   2,3-Bis(3-hydroxytetradecanoyl)-beta-D-glucosaminyl 1-phosphate + UDP-2,3-bis(3-hydroxytetradecanoyl)glucosamine => H+ + Lipid A Disaccharide + UDP  (cytosol)
   Genes: NP_220704.1

14. Tetraacyldisaccharide 4'kinase, EC 2.7.1.130
   ATP + Lipid A Disaccharide => ADP + H+ + 2,3,2'3'-Tetrakis(beta-hydroxymyristoyl)-D-glucosaminyl-1,6-beta-D-glucosamine 1,4'-bisphosphate  (cytosol)
   Genes: NP_221074.1

15. UDP-sugar hydrolase, EC 3.6.1.54
   H2O + UDP-2,3-bis(3-hydroxytetradecanoyl)glucosamine => 2 H+ + 2,3-Bis(3-hydroxytetradecanoyl)-beta-D-glucosaminyl 1-phosphate + UMP  (cytosol)